Starch and sucrose metabolism - Candidatus Thiodictyon syntrophicum
KEGG pathway tsy00500
Organism: Candidatus Thiodictyon syntrophicum (Prokaryotes > Bacteria > other Gammaproteobacteria > Thiodictyon)
Projected from a reference pathway through KEGG orthologs, so not all of it need apply to this organism.
Only part of this genome's gene assignments is listed here.
Class: Metabolism > Carbohydrate metabolism

## Glycogen biosynthesis, glucose-1P => glycogen/starch (module M00854, complete in this genome)
Step 1: D-Glucose 1-phosphate => UDP-glucose. UTP + D-Glucose 1-phosphate <=> Diphosphate + UDP-glucose (R00289, EC 2.7.7.9). Catalysed by UTP--glucose-1-phosphate uridylyltransferase: THSYN_21920.
Step 2: UDP-glucose => Amylose. UDP-glucose + Amylose <=> UDP + Amylose (R00292, EC 2.4.1.11). Catalysed by glycogen synthase: THSYN_06755.
Step 3: From the substrate of step 1: D-Glucose 1-phosphate => ADP-glucose. ATP + D-Glucose 1-phosphate <=> Diphosphate + ADP-glucose (R00948, EC 2.7.7.27). Catalysed by glucose-1-phosphate adenylyltransferase: THSYN_00810, glgC (THSYN_23885), THSYN_28005.
Step 4: ADP-glucose => Amylose. ADP-glucose + Amylose <=> ADP + Amylose (R02421, EC 2.4.1.21). Catalysed by starch synthase: THSYN_10055, THSYN_11615, THSYN_21490.
Step 5: Amylose <=> Starch (R02110, EC 2.4.1.18). Catalysed by 1,4-alpha-glucan branching enzyme: THSYN_00805.

## Glycogen degradation, glycogen => glucose-6P (module M00855, partly present)
Step 1: Starch => D-Glucose 1-phosphate. Starch + Orthophosphate <=> Amylose + D-Glucose 1-phosphate (R02111, EC 2.4.1.1). Catalysed by glycogen phosphorylase: THSYN_07805, THSYN_21245; 4-alpha-glucanotransferase: THSYN_00315, THSYN_00815; 4-alpha-glucanotransferase: THSYN_21505, THSYN_28265.
Step 2: D-Glucose 1-phosphate <=> D-Glucose 6-phosphate (R08639, EC 5.4.2.2). Catalysed by phosphoglucomutase: THSYN_06570; phosphomannomutase / phosphoglucomutase: THSYN_20560.

## Further reactions
- Starch => Maltodextrin. Starch + n H2O <=> (n+1) Maltodextrin (R11261, EC 3.2.1.68). Catalysed by isoamylase: THSYN_21510, THSYN_22985.
- D-Glucose 1-phosphate => CDP-glucose. CTP + D-Glucose 1-phosphate <=> Diphosphate + CDP-glucose (R00956, EC 2.7.7.33). Catalysed by glucose-1-phosphate cytidylyltransferase: THSYN_26615.
- D-Glucose => D-Glucose 6-phosphate. ATP + D-Glucose <=> ADP + D-Glucose 6-phosphate (R00299, EC 2.7.1.2). Catalysed by glucokinase: THSYN_16850.
- D-Glucose 6-phosphate <=> D-Fructose 6-phosphate (R00771, EC 5.3.1.9). Catalysed by glucose-6-phosphate isomerase: THSYN_10045.
- alpha,alpha'-Trehalose 6-phosphate => alpha,alpha-Trehalose. alpha,alpha'-Trehalose 6-phosphate + H2O <=> alpha,alpha-Trehalose + Orthophosphate (R02778, EC 3.1.3.12). Catalysed by trehalose 6-phosphate phosphatase: THSYN_15705.
- alpha-Maltose 1-phosphate => Amylose. alpha-Maltose 1-phosphate + Amylose(n) <=> Orthophosphate + Amylose(n+2) (R09994, EC 2.4.99.16). Catalysed by starch synthase (maltosyl-transferring): THSYN_11610.
- Cellobiose => D-Glucose. Cellobiose + H2O <=> 2 D-Glucose (R00306, EC 3.2.1.21). Catalysed by beta-glucosidase: THSYN_09820.
- 6-Phospho-beta-D-glucosyl-(1,4)-D-glucose => D-Glucose 6-phosphate + D-Glucose. 6-Phospho-beta-D-glucosyl-(1,4)-D-glucose + H2O <=> D-Glucose + D-Glucose 6-phosphate (R00839, EC 3.2.1.86). Catalysed by 6-phospho-beta-glucosidase: THSYN_29560.
- Cellulose => Cellodextrin. Cellulose + H2O <=> Cellulose + Cellodextrin (R11307, EC 3.2.1.4). Catalysed by endoglucanase: THSYN_00710.
- Cellodextrin => Cellobiose + D-Glucose. Cellodextrin + (n-2) H2O <=> (n-2) D-Glucose + Cellobiose (R02887, EC 3.2.1.21). Catalysed by beta-glucosidase: THSYN_09820.
- Cellodextrin <=> Cellobiose (R11308, EC 3.2.1.4). Catalysed by endoglucanase: THSYN_00710.
- Maltose => D-Glucose. Maltose + H2O <=> 2 D-Glucose (R00028, EC 3.2.1.20). Catalysed by alpha-glucosidase: THSYN_08350.
- Maltose => D-Glucose + Amylose. Amylose + n D-Glucose <=> n Maltose (R05196, EC 2.4.1.25). Catalysed by 4-alpha-glucanotransferase: THSYN_00315, THSYN_00815; 4-alpha-glucanotransferase: THSYN_21505, THSYN_28265.
- Sucrose => D-Glucose + D-Fructose. Sucrose + H2O <=> D-Fructose + D-Glucose (R00801, EC 3.2.1.20). Catalysed by alpha-glucosidase: THSYN_08350.
- D-Fructose => D-Fructose 6-phosphate. ATP + D-Fructose <=> ADP + D-Fructose 6-phosphate (R00760, EC 2.7.1.4). Catalysed by fructokinase: THSYN_13835.
- beta-D-Glucoside => D-Glucose. beta-D-Glucoside + H2O <=> D-Glucose + ROH (R03527, EC 3.2.1.21). Catalysed by beta-glucosidase: THSYN_09820.

## Modules complete in this genome
- Glycogen biosynthesis, glucose-1P => glycogen/starch (M00854)
